# DNA replication - Podospora anserina
KEGG pathway pan03030
Organism: Podospora anserina (Eukaryotes > Fungi > Ascomycetes > Sordariomycetes)
Projected from a reference pathway through KEGG orthologs, so not all of it need apply to this organism.
Class: Genetic Information Processing > Replication and repair

A complex network of interacting proteins and enzymes is required for DNA replication. Generally, DNA replication follows a multistep enzymatic pathway. At the DNA replication fork, a DNA helicase (DnaB or MCM complex) precedes the DNA synthetic machinery and unwinds the duplex parental DNA in cooperation with the SSB or RPA. On the leading strand, replication occurs continuously in a 5 to 3 direction, whereas on the lagging strand, DNA replication occurs discontinuously by synthesis and joining of short Okazaki fragments. In prokaryotes, the leading strand replication apparatus consists of a DNA polymerase (pol III core), a sliding clamp (beta), and a clamp loader (gamma delta complex). The DNA primase (DnaG) is needed to form RNA primers. Normally, during replication of the lagging-strand DNA template, an RNA primer is removed either by an RNase H or by the 5 to 3 exonuclease activity of DNA pol I, and the DNA ligase joins the Okazaki fragments. In eukaryotes, three DNA polymerases (alpha, delta, and epsilon) have been identified. DNA primase forms a permanent complex with DNA polymerase alpha. PCNA and RFC function as a clamp and a clamp loader. FEN 1 and RNase H1 remove the RNA from the Okazaki fragments and DNA ligase I joins the DNA.

Genes:
* PODANSg3572: hypothetical protein [K03469; EC 3.1.26.4]
* PODANSg620: hypothetical protein [K03469; EC 3.1.26.4]
* PODANSg7899: hypothetical protein [K07466]
* PODANSg5791: hypothetical protein [K04802]
* PODANSg3003: hypothetical protein [K10742; EC 5.6.2.3, 3.1.-.-]
* PODANSg1799: hypothetical protein [K04799; EC 3.1.-.-]
* PODANSg5407: hypothetical protein [K10747; EC 6.5.1.1, 6.5.1.6, 6.5.1.7]
* PODANSg5499: hypothetical protein [K02320; EC 2.7.7.7]
* PODANSg8457: hypothetical protein [K02321]
* PODANSg1776: hypothetical protein [K02684; EC 2.7.7.102]
* PODANSg8185: hypothetical protein [K02685]
* PODANSg8902: hypothetical protein [K02327; EC 2.7.7.7]
* PODANSg8393: hypothetical protein [K02328]
* PODANSg7421: hypothetical protein [K03504]
* PODANSg6413: hypothetical protein [K03505]
* PODANSg1900: hypothetical protein [K02324; EC 2.7.7.7]
* PODANSg7839: hypothetical protein [K02325; EC 2.7.7.7]
* PODANSg9150: hypothetical protein [K02540; EC 5.6.2.3]
* PODANSg7417: hypothetical protein [K02541; EC 5.6.2.3]
* PODANSg10147: hypothetical protein [K02212; EC 5.6.2.3]
* PODANSg9004: hypothetical protein [K02209; EC 5.6.2.3]
* PODANSg3767: hypothetical protein [K02542; EC 5.6.2.3]
* PODANSg09941: hypothetical protein [K02210; EC 5.6.2.3]
* PODANSg7226: hypothetical protein [K10739]
* PODANSg8324: hypothetical protein [K10740]
* PODANSg6752: hypothetical protein [K10754]
* PODANSg8067: hypothetical protein [K10755]
* PODANSg2050: hypothetical protein [K10755]
* PODANSg6622: hypothetical protein [K10756]
* PODANSg491: hypothetical protein [K10756]
* PODANSg6913: hypothetical protein [K10743; EC 3.1.26.4]
* PODANSg3764: hypothetical protein [K10745]
